# Bacterial secretion system - Thermocrinis ruber
KEGG pathway trd03070
Organism: Thermocrinis ruber (Prokaryotes > Bacteria > Aquificota > Thermocrinis)
The steps and any description are KEGG's general ones. This genome's genes are matched to them by orthology.
Class: Environmental Information Processing > Membrane transport

Gram-negative bacteria secrete a wide range of proteins whose functions include biogenesis of organelles, such as pilli and flagella, nutrient acquisition, virulence, and efflux of drugs and other toxins. Six distinct secretion systems have been shown to mediate protein export through the inner and outer membranes of Gram-negative bacteria. These pathways are highly conserved throughout the Gram-negative bacterial species. In Gram-positive bacteria, secreted proteins are commonly translocated across the single membrane by the Sec pathway or the two-arginine (Tat) pathway.

## Genes
* THERU_00470: transporter [K12340]
* THERU_00480: transporter [K12340]
* THERU_07840: transporter [K12340]
* THERU_06790: general secretion pathway protein
* THERU_06785: general secretion pathway protein
